Pathway: Butanoate metabolism - Bacteroides parvus
KEGG pathway bhum00650
Organism: Bacteroides parvus (Prokaryotes > Bacteria > Bacteroidota > Bacteroides)
Genes are placed on KEGG's reference pathway by orthology. The organism may not use every step.
Class: Metabolism > Carbohydrate metabolism

[Reactions]
L-Glutamate => 4-Aminobutanoate. L-Glutamate <=> 4-Aminobutanoate + CO2 (R00261, EC 4.1.1.15). Catalysed by glutamate decarboxylase: JXR92_014520.
Propan-2-ol <=> Acetone. Propan-2-ol + NAD+ <=> Acetone + NADH + H+ (R10703, EC 1.1.1.-). Catalysed by alcohol dehydrogenase: JXR92_016210.
Succinate <=> Fumarate. Quinone + Succinate <=> Hydroquinone + Fumarate (R02164, EC 1.3.5.1). Catalysed by succinate dehydrogenase flavoprotein subunit: JXR92_003520; succinate dehydrogenase iron-sulfur subunit: JXR92_003525; succinate dehydrogenase cytochrome b subunit: JXR92_003515.
Pyruvate => Acetyl-CoA. Acetyl-CoA + Formate <=> CoA + Pyruvate (R00212, EC 2.3.1.54). Catalysed by formate C-acetyltransferase: pflB (JXR92_015345).
Pyruvate => (S)-2-Acetolactate. (S)-2-Acetolactate + CO2 <=> 2 Pyruvate (R00226, EC 2.2.1.6). Catalysed by acetolactate synthase I/II/III large subunit: ilvB (JXR92_017210); acetolactate synthase I/III small subunit: ilvN (JXR92_017205).
Pyruvate => Acetyl-CoA. 2 Reduced ferredoxin + Acetyl-CoA + CO2 + 2 H+ <=> 2 Oxidized ferredoxin + Pyruvate + CoA (R01196, EC 1.2.7.1, 1.2.7.11). Catalysed by 2-oxoglutarate/2-oxoacid ferredoxin oxidoreductase subunit alpha: JXR92_003090, JXR92_010120; 2-oxoglutarate/2-oxoacid ferredoxin oxidoreductase subunit beta: JXR92_003095, JXR92_010110; pyruvate-ferredoxin/flavodoxin oxidoreductase: nifJ (JXR92_008675).
Butanoyl-CoA <=> Butanoylphosphate. Butanoyl-CoA + Orthophosphate <=> CoA + Butanoylphosphate (R01174, EC 2.3.1.19). Catalysed by phosphate butyryltransferase: JXR92_002655.
Butanoic acid <=> Butanoylphosphate. ATP + Butanoic acid <=> ADP + Butanoylphosphate (R01688, EC 2.7.2.7). Catalysed by butyrate kinase: buk (JXR92_002650).
Glutaconyl-1-CoA => Crotonoyl-CoA. Glutaconyl-1-CoA <=> Crotonoyl-CoA + CO2 (R03028, EC 1.3.8.6, 7.2.4.5). Catalysed by carboxybiotin decarboxylase: JXR92_003445, JXR92_008815, JXR92_009590; glutaconyl-CoA/methylmalonyl-CoA decarboxylase subunit gamma: JXR92_009595.

[Compounds on the reference map, across all species]
Pyruvate; Acetyl-CoA; L-Glutamate; 2-Oxoglutarate; Succinate; Succinyl-CoA; Fumarate; Methanol; Butanoyl-CoA; Acetoacetate; Acetone; Succinate semialdehyde; Butanoic acid; Acetoacetyl-CoA; 4-Aminobutanoate; (S)-3-Hydroxy-3-methylglutaryl-CoA; (R)-Malate; Diacetyl; (R)-Acetoin; Crotonoyl-CoA; 4-Hydroxybutanoic acid; (R)-3-Hydroxybutanoate; (S)-3-Hydroxybutanoyl-CoA; Maleic acid; Butanal; (S)-Acetoin; Propan-2-ol; Vinylacetyl-CoA; Glutaconyl-1-CoA; Butanoylphosphate; 2-Hydroxyglutarate; (R,R)-Butane-2,3-diol; (S,S)-Butane-2,3-diol; 2-Hydroxyglutaryl-CoA; (R)-3-Hydroxybutanoyl-CoA; (R)-3-((R)-3-Hydroxybutanoyloxy)butanoate; (S)-2-Acetolactate; 1-Butanol; Poly-beta-hydroxybutyrate; 3-Butynoate; 3-Butyn-1-al; 3-Butyn-1-ol; 4-Hydroxybutyryl-CoA; Methyl acetate; meso-2,3-Butanediol; Propane; Butane

[Related pathways]
Glycolysis / Gluconeogenesis; Citrate cycle (TCA cycle); Alanine, aspartate and glutamate metabolism; Arginine and proline metabolism; Pyruvate metabolism; Vitamin B6 metabolism
